Organism: Brassica rapa FPsc
Source: Brapa_fpscCyc enzyme list, placed on PMN pathways by enzyme name (computationally predicted pathway/genome database)

Reaction steps:
1. violaxanthin => trans-neoxanthin (EC 5.3.99.9)
   enzyme: neoxanthin synthase, encoded by Brara.B01695
2. trans-neoxanthin => 9'-cis-neoxanthin (EC 5.2.1)
   no enzyme is linked to this step in the database
3. 9'-cis-neoxanthin + dioxygen => 2-cis,4-trans-xanthoxin + (3S,5R,6R)-3,5-dihydroxy-6,7-didehydro-5,6-dihydro-12'-apo-β-caroten-12'-al (EC 1.13.11.51)
   enzyme: 9-cis-epoxycarotenoid dioxygenase, encoded by Brara.I02844, Brara.G03580, Brara.K00450, Brara.G00531, Brara.H01021, Brara.C03527, Brara.E02677, Brara.B02322, Brara.A01020, Brara.A00958, Brara.A03189
4. 2-cis,4-trans-xanthoxin + NAD+ => (+)-cis-abscisic aldehyde + NADH + H+ (EC 1.1.1.288)
   enzyme: xanthoxin dehydrogenase, encoded by Brara.F00195, Brara.F03253, Brara.C04377, Brara.H00170, Brara.B03250, Brara.A02632, Brara.I03500
5. (+)-cis-abscisic aldehyde + H2O + dioxygen => H+ + 2-cis-abscisate + hydrogen peroxide (EC 1.2.3.14)
   no enzyme is linked to this step in the database

Genes (19): Brara.B01695, Brara.I02844, Brara.G03580, Brara.K00450, Brara.G00531, Brara.H01021, Brara.C03527, Brara.E02677, Brara.B02322, Brara.A01020, Brara.A00958, Brara.A03189, Brara.F00195, Brara.F03253, Brara.C04377, Brara.H00170, Brara.B03250, Brara.A02632, Brara.I03500

Pathway name: abscisic acid biosynthesis

Identifier: PWY-695
Synonyms: ABA synthesis
Pathway class: Abscisic Acid Biosynthesis
Linked pathways: 2-cis-abscisate -> abscisic acid degradation to phaseic acid -> abscisic acid degradation by glucosylation
Expected taxonomic range: Embryophyta
Evidence in the reference record: experimental
References: PMID 15862093, 12692318

Summary (from the reference record of this pathway):
Abscisic acid was initially thought to induce abscission of leaves. Now, however, abscission is known to be regulated by ethylene. Accumulation of ABA during seed development has been associated with maturation of the seed, development of desiccation tolerance and suppression of vivipary. Rapid increases of ABA has also been linked to water stress-induced closure of stomata. (Buchanan et al, Biochemistry and Molecular Biology of Plants).
